A KEGG organism pathway
Organism: Chryseobacterium capnotolerans (Prokaryotes > Bacteria > Bacteroidota > Chryseobacterium)
The steps and any description are KEGG's general ones. This genome's genes are matched to them by orthology.

Reaction sequence 1 (genes listed for only part of it)
(1) L-Glutamate => L-Glutamyl-tRNA(Glu). tRNA(Glu) + L-Glutamate + ATP <=> L-Glutamyl-tRNA(Glu) + Diphosphate + AMP (R05578, EC 6.1.1.17). Catalysed by glutamyl-tRNA synthetase: gltX (H5J24_00390).
(2) L-Glutamyl-tRNA(Glu) => (S)-4-Amino-5-oxopentanoate. L-Glutamyl-tRNA(Glu) + NADPH + H+ <=> (S)-4-Amino-5-oxopentanoate + tRNA(Glu) + NADP+ (R04109, EC 1.2.1.70). Catalysed by glutamyl-tRNA reductase: hemA (H5J24_21660).
(3) (S)-4-Amino-5-oxopentanoate => 5-Aminolevulinate. 5-Aminolevulinate <=> (S)-4-Amino-5-oxopentanoate (R02272, EC 5.4.3.8). Catalysed by glutamate-1-semialdehyde 2,1-aminomutase: hemL (H5J24_04110).
(4) 5-Aminolevulinate => Porphobilinogen. 2 5-Aminolevulinate <=> Porphobilinogen + 2 H2O (R00036, EC 4.2.1.24). Catalysed by porphobilinogen synthase: hemB (H5J24_03450).
(5) Porphobilinogen => Hydroxymethylbilane. 4 Porphobilinogen + H2O <=> Hydroxymethylbilane + 4 Ammonia (R00084, EC 2.5.1.61). Catalysed by hydroxymethylbilane synthase: hemC (H5J24_21665).
(6) Hydroxymethylbilane => Uroporphyrinogen III. Hydroxymethylbilane <=> Uroporphyrinogen III + H2O (R03165, EC 4.2.1.75). Catalysed by uroporphyrinogen-III synthase: H5J24_21280, H5J24_21670.
(7) Uroporphyrinogen III => Coproporphyrinogen III. Uroporphyrinogen III <=> Coproporphyrinogen III + 4 CO2 (R03197, EC 4.1.1.37). Catalysed by uroporphyrinogen decarboxylase: hemE (H5J24_21675).
(8) Coproporphyrinogen III => Protoporphyrinogen IX. Reaction R03220 or R06895. No gene is listed for this step.
(9) Protoporphyrinogen IX => Protoporphyrin. Protoporphyrinogen IX + 3 Acceptor <=> Protoporphyrin + 3 Reduced acceptor (R12605, EC 1.3.99.-). Catalysed by protoporphyrinogen IX oxidase: H5J24_14050.
(10) Protoporphyrin => Heme. Protoporphyrin + Fe2+ <=> Heme + 2 H+ (R00310, EC 4.98.1.1). Catalysed by protoporphyrin/coproporphyrin ferrochelatase: hemH (H5J24_02275), hemH (H5J24_10910).

Further reactions
* Dimethylbenzimidazole => N1-(5-Phospho-alpha-D-ribosyl)-5,6-dimethylbenzimidazole. Nicotinate D-ribonucleotide + Dimethylbenzimidazole <=> Nicotinate + N1-(5-Phospho-alpha-D-ribosyl)-5,6-dimethylbenzimidazole + H+ (R04148, EC 2.4.2.21). Catalysed by nicotinate-nucleotide--dimethylbenzimidazole phosphoribosyltransferase: cobT (H5J24_14985).
* N1-(5-Phospho-alpha-D-ribosyl)-5,6-dimethylbenzimidazole => alpha-Ribazole. N1-(5-Phospho-alpha-D-ribosyl)-5,6-dimethylbenzimidazole + H2O <=> alpha-Ribazole + Orthophosphate (R04594, EC 3.1.3.73). Catalysed by alpha-ribazole phosphatase: H5J24_14975.
* Adenosine-GDP-cobinamide + alpha-Ribazole => Cobamide coenzyme. Cobamide coenzyme + GMP <=> Adenosine-GDP-cobinamide + alpha-Ribazole (R05223, EC 2.7.8.26). Catalysed by adenosylcobinamide-GDP ribazoletransferase: H5J24_14980.
* Coproporphyrin III => Fe-coproporphyrin III. Fe-coproporphyrin III + 2 H+ <=> Coproporphyrin III + Fe2+ (R11329, EC 4.99.1.9). Catalysed by protoporphyrin/coproporphyrin ferrochelatase: hemH.
* Uroporphyrinogen I => Coproporphyrinogen I. Uroporphyrinogen I <=> Coproporphyrinogen I + 4 CO2 (R04972, EC 4.1.1.37). Catalysed by uroporphyrinogen decarboxylase: hemE.
* Protoporphyrin => Magnesium protoporphyrin. ATP + Protoporphyrin + Magnesium cation + H2O <=> ADP + Orthophosphate + Magnesium protoporphyrin + 2 H+ (R03877, EC 6.6.1.1). Catalysed by magnesium chelatase subunit I: H5J24_19070.
* Heme => Biliverdin-IX-delta + Fe2+. Heme + 3 Reduced acceptor + 3 Oxygen <=> Biliverdin-IX-delta + CO + Fe2+ + 3 Acceptor + 3 H2O (R11816, EC 1.14.99.58). Catalysed by heme oxygenase (biliverdin-IX-beta and delta-forming): H5J24_04805.
* Heme => Biliverdin-IX-beta + Fe2+. Heme + 3 Reduced acceptor + 3 Oxygen <=> Biliverdin-IX-beta + CO + Fe2+ + 3 Acceptor + 3 H2O (R11817, EC 1.14.99.58). Catalysed by heme oxygenase (biliverdin-IX-beta and delta-forming): H5J24_04805.

This pathway is Porphyrin metabolism - Chryseobacterium capnotolerans.
KEGG pathway ccao00860
Class: Metabolism > Metabolism of cofactors and vitamins

Porphyrins are a group of chemical compounds with the backbone ring structure consisting of four linked pyrrole units. Metal complexes of porphyrins, as well as those of corrinoids with the one-carbon shorter ring structure, play important biological roles. They include iron-containing heme, magnesium-containing chlorophyll, nickel-containing coenzyme F430 and cobalt-containing cobamide (such as vitamin B12 coenzyme) as shown in this map.
